EMBL GEMs Marinobacterium stanieri DSM 7027: Phosphate and sulfur
Organism: Marinobacterium stanieri DSM 7027
4 reactions and 1 gene.
The model file names no subsystems; reactions are grouped by the subsystem or pathway that their identifiers have in BiGG, VMH, KEGG or MetaCyc, so a group may be only a fragment of its pathway.

1. FmnRD dependent monooxygenase  methanesulfonate (FDMO_1)
   Methanesulfonate + O2 + Flavin mononucleotide reduced → Formaldehyde + FMN + H+ + H2O + Sulfite  (cytosol)

2. Sulfite reductase  NADPH2 (SULR_1), EC 1.8.1.2
   4 H+ + 3 NADPH + Sulfite → 3 H2O + Hydrogen sulfide + 3 NADP+  (cytosol)
   Genes: WP_076464028.1

3. FMN dependent monooxygenase  hexanesulfonate (FDMO3_1)
   O2 + Flavin mononucleotide reduced + Hexanesulfonate → FMN + H+ + H2O + Sulfite + Hexanal  (cytosol)

4. FMN dependent monooxygenase  taurine (FDMO4_1)
   O2 + Taurine + Flavin mononucleotide reduced → FMN + H+ + H2O + Sulfite + Aminoacetaldehyde  (cytosol)